# Bacterial secretion system - Polaribacter haliotis
KEGG pathway phal03070
Organism: Polaribacter haliotis (Prokaryotes > Bacteria > Bacteroidota > Polaribacter)
Projected from a reference pathway through KEGG orthologs, so not all of it need apply to this organism.
Class: Environmental Information Processing > Membrane transport

Gram-negative bacteria secrete a wide range of proteins whose functions include biogenesis of organelles, such as pilli and flagella, nutrient acquisition, virulence, and efflux of drugs and other toxins. Six distinct secretion systems have been shown to mediate protein export through the inner and outer membranes of Gram-negative bacteria. These pathways are highly conserved throughout the Gram-negative bacterial species. In Gram-positive bacteria, secreted proteins are commonly translocated across the single membrane by the Sec pathway or the two-arginine (Tat) pathway.

## Genes
H9I45_11465: TolC family protein [K12340]
H9I45_11895: TolC family protein [K12340]
secDF (H9I45_14015): protein translocase subunit SecDF [K12257]
secE (H9I45_14890): preprotein translocase subunit SecE [K03073]
H9I45_01940: hypothetical protein [K03075]
secG (H9I45_08145): preprotein translocase subunit SecG [K03075]
secY (H9I45_07375): preprotein translocase subunit SecY [K03076]
yajC (H9I45_03950): preprotein translocase subunit YajC [K03210]
yidC (H9I45_04870): membrane protein insertase YidC [K03217]
secA (H9I45_01140): preprotein translocase subunit SecA [K03070; EC 7.4.2.8]
ftsY (H9I45_04580): signal recognition particle-docking protein FtsY [K03110]
ffh (H9I45_01585): signal recognition particle protein [K03106; EC 3.6.5.4]
tatA (H9I45_10650): twin-arginine translocase TatA/TatE family subunit [K03116]
H9I45_10745: twin-arginine translocase TatA/TatE family subunit [K03116]
tatC (H9I45_03310): twin-arginine translocase subunit TatC [K03118]
